Beta-ketoadipate pathway in Saccharopolyspora aridisoli

Class: Aromatic compound metabolism. Proteins placed by automatic annotation (unreviewed entries).

Sub-pathway: 5-oxo-4,5-dihydro-2-furylacetate from catechol
Step 3 of 3: muconolactone Delta-isomerase (EC 5.3.3.4). Genes: catC (E1161_00225, A0A4R4V4Q0)
  (S)-muconolactone = (4,5-dihydro-5-oxofuran-2-yl)-acetate [RHEA:12348]
